# Styrene degradation - Stieleria maiorica
KEGG pathway smam00643
Organism: Stieleria maiorica (Prokaryotes > Bacteria > Planctomycetota > Stieleria)
Genes are placed on KEGG's reference pathway by orthology. The organism may not use every step.
Class: Metabolism > Xenobiotics biodegradation and metabolism

Reactions:
* Homogentisate => 4-Maleylacetoacetate. Homogentisate + Oxygen <=> 4-Maleylacetoacetate (R02519, EC 1.13.11.5). Catalysed by homogentisate 1,2-dioxygenase: hmgA (Mal15_56540).
* 4-Fumarylacetoacetate => Fumarate + Acetoacetate. Acetoacetate + Fumarate <=> 4-Fumarylacetoacetate + H2O (R01364, EC 3.7.1.2). Catalysed by fumarylacetoacetase: Mal15_56560.
